Sucrose metabolism in Cytobacillus firmus

Class: Glycan biosynthesis. Proteins placed by automatic annotation (unreviewed entries).

Other members. Genes: DFO70_104360 (A0A366K0E3)
